Pathway: Methane metabolism - Algibacter luteus
KEGG pathway alut00680
Organism: Algibacter luteus (Prokaryotes > Bacteria > Bacteroidota > Algibacter)
Projected from a reference pathway through KEGG orthologs, so not all of it need apply to this organism.
Only part of this genome's gene assignments is listed here.
Class: Metabolism > Energy metabolism

Serine biosynthesis, glycerate-3P => serine (module M00020, partly present)
1. 3-Phospho-D-glycerate => 3-Phosphonooxypyruvate. 3-Phospho-D-glycerate + NAD+ <=> 3-Phosphonooxypyruvate + NADH + H+ (R01513, EC 1.1.1.95). Catalysed by D-3-phosphoglycerate dehydrogenase / 2-oxoglutarate reductase: O5O44_00630, O5O44_06965.
2. 3-Phosphonooxypyruvate => O-Phospho-L-serine. O-Phospho-L-serine + 2-Oxoglutarate <=> 3-Phosphonooxypyruvate + L-Glutamate (R04173, EC 2.6.1.52). Catalysed by phosphoserine aminotransferase: serC (O5O44_06970).
3. O-Phospho-L-serine => L-Serine. Reaction R00582.

Formaldehyde assimilation, xylulose monophosphate pathway (module M00344, partly present)
1. Formaldehyde => Glycerone. Reaction R01440.
2. Glycerone => Glycerone phosphate. Reaction R01011.
3. Glycerone phosphate <=> D-Fructose 1,6-bisphosphate. D-Fructose 1,6-bisphosphate <=> Glycerone phosphate + D-Glyceraldehyde 3-phosphate (R01068, EC 4.1.2.13). Catalysed by fructose-bisphosphate aldolase, class II: fbaA (O5O44_13430); fructose-bisphosphate aldolase, class I: O5O44_14620.
4. D-Fructose 1,6-bisphosphate => D-Fructose 6-phosphate. D-Fructose 1,6-bisphosphate + H2O <=> D-Fructose 6-phosphate + Orthophosphate (R00762, EC 3.1.3.11). Catalysed by fructose-1,6-bisphosphatase I: fbp (O5O44_00575).

Further reactions
Glycine => L-Serine. 5,10-Methylenetetrahydrofolate + Glycine + H2O <=> Tetrahydrofolate + L-Serine (R00945, EC 2.1.2.1). Catalysed by glycine hydroxymethyltransferase: glyA (O5O44_08530).
2-Phospho-D-glycerate <=> Phosphoenolpyruvate. 2-Phospho-D-glycerate <=> Phosphoenolpyruvate + H2O (R00658, EC 4.2.1.11). Catalysed by enolase 1/2/3: eno (O5O44_04260).
Phosphoenolpyruvate => Oxaloacetate. Orthophosphate + Oxaloacetate <=> H2O + Phosphoenolpyruvate + CO2 (R00345, EC 4.1.1.31). Catalysed by phosphoenolpyruvate carboxylase: O5O44_00540.
Oxaloacetate => (S)-Malate. (S)-Malate + NAD+ <=> Oxaloacetate + NADH + H+ (R00342, EC 1.1.1.37). Catalysed by malate dehydrogenase: mdh (O5O44_04485).
Acetate <=> Acetyl phosphate. ATP + Acetate <=> ADP + Acetyl phosphate (R00315, EC 2.7.2.1). Catalysed by acetate kinase: O5O44_15635.
Acetyl phosphate <=> Acetyl-CoA. Acetyl-CoA + Orthophosphate <=> CoA + Acetyl phosphate (R00230, EC 2.3.1.8). Catalysed by phosphate acetyltransferase: pta (O5O44_15630).
Acetate <=> Acetyl-CoA. ATP + Acetate + CoA <=> AMP + Diphosphate + Acetyl-CoA (R00235, EC 6.2.1.1). Catalysed by acetyl-CoA synthetase: acs (O5O44_11595), O5O44_11715.
(2R)-3-Sulfolactate => 3-Sulfopyruvate. (2R)-3-Sulfolactate + NAD+ <=> 3-Sulfopyruvate + NADH + H+ (R07136, EC 1.1.1.37). Catalysed by malate dehydrogenase: mdh.
D-Fructose 6-phosphate => D-Fructose 1,6-bisphosphate. ATP + D-Fructose 6-phosphate <=> ADP + D-Fructose 1,6-bisphosphate (R00756, EC 2.7.1.11). Catalysed by 6-phosphofructokinase 1: pfkA (O5O44_08675), O5O44_14635; ATP-dependent phosphofructokinase / diphosphate-dependent phosphofructokinase: O5O44_14055.
L-Serine => 5,10-Methylenetetrahydromethanopterin. L-Serine + 5,6,7,8-Tetrahydromethanopterin <=> 5,10-Methylenetetrahydromethanopterin + Glycine + H2O (R09099, EC 2.1.2.1). Catalysed by glycine hydroxymethyltransferase: glyA.
2-Phospho-D-glycerate <=> 3-Phospho-D-glycerate (R01518, EC 5.4.2.12). Catalysed by 2,3-bisphosphoglycerate-independent phosphoglycerate mutase: gpmI (O5O44_13275).
